Pathway: Arginine and proline metabolism - Pseudomonas wenzhouensis
KEGG pathway pwz00330
Organism: Pseudomonas wenzhouensis (Prokaryotes > Bacteria > other Gammaproteobacteria > Pseudomonas)
Derived from the reference map by orthology, which does not show that the pathway is active here.
Class: Metabolism > Amino acid metabolism

Arginine succinyltransferase pathway, arginine => glutamate (module M00879, complete in this genome)
Step 1: L-Arginine => N2-Succinyl-L-arginine. Succinyl-CoA + L-Arginine <=> CoA + N2-Succinyl-L-arginine (R00832, EC 2.3.1.109). Catalysed by arginine N-succinyltransferase: astA (J7655_13645), aruF (J7655_13650).
Step 2: N2-Succinyl-L-arginine => N2-Succinyl-L-ornithine. N2-Succinyl-L-arginine + 2 H2O <=> N2-Succinyl-L-ornithine + CO2 + 2 Ammonia (R04189, EC 3.5.3.23). Catalysed by succinylarginine dihydrolase: astB (J7655_13635).
Step 3: N2-Succinyl-L-ornithine => N-Succinyl-L-glutamate 5-semialdehyde. N2-Succinyl-L-ornithine + 2-Oxoglutarate <=> N-Succinyl-L-glutamate 5-semialdehyde + L-Glutamate (R04217, EC 2.6.1.81). Catalysed by succinylornithine aminotransferase: J7655_13655.
Step 4: N-Succinyl-L-glutamate 5-semialdehyde => N-Succinyl-L-glutamate. N-Succinyl-L-glutamate 5-semialdehyde + NAD+ + H2O <=> N-Succinyl-L-glutamate + NADH + H+ (R05049, EC 1.2.1.71). Catalysed by succinylglutamic semialdehyde dehydrogenase: astD (J7655_13640).
Step 5: N-Succinyl-L-glutamate => L-Glutamate. N-Succinyl-L-glutamate + H2O <=> L-Glutamate + Succinate (R00411, EC 3.5.1.96). Catalysed by succinylglutamate desuccinylase: astE (J7655_13625).

Proline biosynthesis, glutamate => proline (module M00015, complete in this genome)
Step 1: L-Glutamate => L-Glutamyl 5-phosphate. ATP + L-Glutamate <=> ADP + L-Glutamyl 5-phosphate (R00239, EC 2.7.2.11). Catalysed by glutamate 5-kinase: J7655_17030.
Step 2: L-Glutamyl 5-phosphate => L-Glutamate 5-semialdehyde. L-Glutamate 5-semialdehyde + Orthophosphate + NADP+ <=> L-Glutamyl 5-phosphate + NADPH + H+ (R03313, EC 1.2.1.41). Catalysed by glutamate-5-semialdehyde dehydrogenase: J7655_17585.
Step 3: L-Glutamate 5-semialdehyde <=> (S)-1-Pyrroline-5-carboxylate. L-Glutamate 5-semialdehyde <=> (S)-1-Pyrroline-5-carboxylate + H2O (R03314). Non-enzymatic.
Step 4: (S)-1-Pyrroline-5-carboxylate <=> L-Proline. L-Proline + NADP+ <=> (S)-1-Pyrroline-5-carboxylate + NADPH + H+ (R01251, EC 1.5.1.2). Catalysed by pyrroline-5-carboxylate reductase: J7655_19645.

Proline degradation, proline => glutamate (module M00970, complete in this genome)
Step 1: L-Proline => (S)-1-Pyrroline-5-carboxylate. L-Proline + Quinone <=> (S)-1-Pyrroline-5-carboxylate + Hydroquinone (R01253, EC 1.5.5.2). Catalysed by RHH-type transcriptional regulator, proline utilization regulon repressor / proline dehydrogenase / delta 1-pyrroline-5-carboxylate dehydrogenase: putA (J7655_04990).
Step 2: (S)-1-Pyrroline-5-carboxylate <=> L-Glutamate 5-semialdehyde. L-Glutamate 5-semialdehyde <=> (S)-1-Pyrroline-5-carboxylate + H2O (R03314). Non-enzymatic.
Step 3: L-Glutamate 5-semialdehyde => L-Glutamate. L-Glutamate 5-semialdehyde + NADP+ + H2O <=> L-Glutamate + NADPH + H+ (R13148, EC 1.2.1.88). Catalysed by RHH-type transcriptional regulator, proline utilization regulon repressor / proline dehydrogenase / delta 1-pyrroline-5-carboxylate dehydrogenase: putA.

Further reactions
  L-Arginine => Agmatine. L-Arginine <=> Agmatine + CO2 (R00566, EC 4.1.1.19). Catalysed by arginine decarboxylase: J7655_11820; arginine decarboxylase: speA (J7655_03580).
  N4-Acetylaminobutanal => 4-Acetamidobutanoate. N4-Acetylaminobutanal + NAD+ + H2O <=> 4-Acetamidobutanoate + NADH + H+ (R05050, EC 1.2.1.3). Catalysed by aldehyde dehydrogenase (NAD+): J7655_09480.
  gamma-L-Glutamylputrescine => gamma-Glutamyl-gamma-aminobutyraldehyde. gamma-L-Glutamylputrescine + H2O + Oxygen <=> gamma-Glutamyl-gamma-aminobutyraldehyde + Ammonia + Hydrogen peroxide (R07415, EC 1.4.3.-). Catalysed by gamma-glutamylputrescine oxidase: J7655_01510, J7655_09715, J7655_12225, J7655_20475.
  (S)-1-Pyrroline-5-carboxylate <=> L-Proline. L-Proline + NAD+ <=> (S)-1-Pyrroline-5-carboxylate + NADH + H+ (R01248, EC 1.5.1.2). Catalysed by pyrroline-5-carboxylate reductase: J7655_19645.
  L-Ornithine => Putrescine. L-Ornithine <=> Putrescine + CO2 (R00670, EC 4.1.1.17). Catalysed by ornithine decarboxylase: J7655_03815.
  4-Guanidinobutanamide => 4-Guanidinobutanoate. 4-Guanidinobutanamide + H2O <=> 4-Guanidinobutanoate + Ammonia (R03180, EC 3.5.1.4). Catalysed by amidase: J7655_13685.
  4-Guanidinobutanal => 4-Guanidinobutanoate. 4-Guanidinobutanal + NAD+ + H2O <=> 4-Guanidinobutanoate + NADH + H+ (R03177, EC 1.2.1.54). Catalysed by 4-guanidinobutyraldehyde dehydrogenase / NAD-dependent aldehyde dehydrogenase: J7655_01500.
  Agmatine => N-Carbamoylputrescine. Agmatine + H2O <=> N-Carbamoylputrescine + Ammonia (R01416, EC 3.5.3.12). Catalysed by agmatine deiminase: aguA (J7655_01990).
  N-Carbamoylputrescine => Putrescine. N-Carbamoylputrescine + H2O <=> Putrescine + CO2 + Ammonia (R01152, EC 3.5.1.53). Catalysed by N-carbamoylputrescine amidase: aguB (J7655_01995).
  4-Aminobutyraldehyde => 4-Aminobutanoate. 4-Aminobutyraldehyde + NADP+ + H2O <=> 4-Aminobutanoate + NADPH + H+ (R01986, EC 1.2.1.3). Catalysed by aldehyde dehydrogenase (NAD+): J7655_09480.
  4-Aminobutyraldehyde => 4-Aminobutanoate. 4-Aminobutyraldehyde + NAD+ + H2O <=> 4-Aminobutanoate + NADH + H+ (R02549, EC 1.2.1.19, 1.2.1.3, 1.2.1.-). Catalysed by aldehyde dehydrogenase (NAD+): J7655_09480; aminobutyraldehyde dehydrogenase: J7655_05190; 4-guanidinobutyraldehyde dehydrogenase / NAD-dependent aldehyde dehydrogenase: J7655_01500.
  Putrescine => 4-Aminobutyraldehyde. Putrescine + Pyruvate <=> 4-Aminobutyraldehyde + L-Alanine (R08714, EC 2.6.1.113). Catalysed by putrescine---pyruvate transaminase: J7655_02015, J7655_12210.
  Carboxyspermidine => Spermidine. Carboxyspermidine <=> Spermidine + CO2 (R09081, EC 4.1.1.96). Catalysed by carboxynorspermidine decarboxylase: J7655_16280.
  Creatinine => N-Methylhydantoin. Creatinine + H2O <=> N-Methylhydantoin + Ammonia (R02922, EC 3.5.4.21). Catalysed by cytosine/creatinine deaminase: codA (J7655_14260).
  N-Methylhydantoin <=> N-Carbamoylsarcosine. ATP + N-Methylhydantoin + 2 H2O <=> ADP + Orthophosphate + N-Carbamoylsarcosine (R03187, EC 3.5.2.14). Catalysed by N-methylhydantoinase A: J7655_09225; N-methylhydantoinase B: J7655_09230.
  L-Glutamate 5-semialdehyde => L-Glutamate. L-Glutamate 5-semialdehyde + NAD+ + H2O <=> L-Glutamate + NADH + H+ (R00245, EC 1.2.1.88). Catalysed by RHH-type transcriptional regulator, proline utilization regulon repressor / proline dehydrogenase / delta 1-pyrroline-5-carboxylate dehydrogenase: putA.
  (S)-1-Pyrroline-5-carboxylate => L-Glutamate. (S)-1-Pyrroline-5-carboxylate + NAD+ + 2 H2O <=> L-Glutamate + NADH + H+ (R00707, EC 1.2.1.88). Catalysed by RHH-type transcriptional regulator, proline utilization regulon repressor / proline dehydrogenase / delta 1-pyrroline-5-carboxylate dehydrogenase: putA.
  L-1-Pyrroline-3-hydroxy-5-carboxylate => Hydroxyproline. Hydroxyproline + NAD+ <=> L-1-Pyrroline-3-hydroxy-5-carboxylate + NADH + H+ (R03291, EC 1.5.1.2). Catalysed by pyrroline-5-carboxylate reductase: J7655_19645.
  L-1-Pyrroline-3-hydroxy-5-carboxylate => Hydroxyproline. Hydroxyproline + NADP+ <=> L-1-Pyrroline-3-hydroxy-5-carboxylate + NADPH + H+ (R03293, EC 1.5.1.2). Catalysed by pyrroline-5-carboxylate reductase: J7655_19645.
  L-4-Hydroxyglutamate semialdehyde => L-erythro-4-Hydroxyglutamate. L-erythro-4-Hydroxyglutamate + NADH + H+ <=> L-4-Hydroxyglutamate semialdehyde + NAD+ + H2O (R05051, EC 1.2.1.88). Catalysed by RHH-type transcriptional regulator, proline utilization regulon repressor / proline dehydrogenase / delta 1-pyrroline-5-carboxylate dehydrogenase: putA.
  L-erythro-4-Hydroxyglutamate => (4R)-4-Hydroxy-2-oxoglutarate. L-erythro-4-Hydroxyglutamate + 2-Oxoglutarate <=> (4R)-4-Hydroxy-2-oxoglutarate + L-Glutamate (R05052, EC 2.6.1.1). Catalysed by aspartate aminotransferase: J7655_06935.
  L-1-Pyrroline-3-hydroxy-5-carboxylate => L-erythro-4-Hydroxyglutamate. L-1-Pyrroline-3-hydroxy-5-carboxylate + NAD+ + 2 H2O <=> L-erythro-4-Hydroxyglutamate + NADH + H+ (R04444, EC 1.2.1.88). Catalysed by RHH-type transcriptional regulator, proline utilization regulon repressor / proline dehydrogenase / delta 1-pyrroline-5-carboxylate dehydrogenase: putA.
  L-1-Pyrroline-3-hydroxy-5-carboxylate => L-erythro-4-Hydroxyglutamate. L-1-Pyrroline-3-hydroxy-5-carboxylate + NADP+ + 2 H2O <=> L-erythro-4-Hydroxyglutamate + NADPH + H+ (R04445, EC 1.2.1.88). Catalysed by RHH-type transcriptional regulator, proline utilization regulon repressor / proline dehydrogenase / delta 1-pyrroline-5-carboxylate dehydrogenase: putA.
  Peptide => L-Proline. Peptide + H2O <=> L-Proline + Peptide (R00135, EC 3.4.11.5). Catalysed by proline iminopeptidase: pip (J7655_02605).
  Carboxynorspermidine => Norspermidine. Carboxynorspermidine <=> Norspermidine + CO2 (R09082, EC 4.1.1.96). Catalysed by carboxynorspermidine decarboxylase: J7655_16280.

Compounds on the reference map, across all species
Peptide; S-Adenosyl-L-methionine; Pyruvate; L-Glutamate; Glyoxylate; L-Arginine; L-Ornithine; Urea; Putrescine; L-Proline; Agmatine; Sarcosine; p-Coumaroyl-CoA; Creatine; Spermidine; 4-Aminobutanoate; Feruloyl-CoA; 5-Aminopentanoate; N-Carbamoylputrescine; L-Aspartate 4-semialdehyde; Nitric oxide; 4-Aminobutyraldehyde; Guanidinoacetate; Spermine; D-Proline; Creatinine; Homocarnosine; 1,3-Diaminopropane; 4-Guanidinobutanoate; N-Carbamoylsarcosine; 5-Amino-2-oxopentanoic acid; S-Adenosylmethioninamine; Hydroxyproline; L-Glutamate 5-semialdehyde; N-Acetyl-L-glutamate 5-semialdehyde; Nopaline; Phosphocreatine; N-Methylhydantoin; 4-Guanidinobutanal; N-Acetylputrescine; 4-Acetamidobutanoate; 4-Guanidinobutanamide; Phosphoguanidinoacetate; L-Glutamyl 5-phosphate; N2-Succinyl-L-arginine; Norspermidine; N2-Succinyl-L-ornithine; 1-Pyrroline-2-carboxylate; 5-Guanidino-2-oxopentanoate; (S)-1-Pyrroline-5-carboxylate; Octopine; L-1-Pyrroline-3-hydroxy-5-carboxylate; trans-3-Hydroxy-L-proline; N-Succinyl-L-glutamate; N-Succinyl-L-glutamate 5-semialdehyde; N(omega)-Hydroxyarginine; N4-Acetylaminobutanal; L-4-Hydroxyglutamate semialdehyde; L-Arginine phosphate; (4R)-4-Hydroxy-2-oxoglutarate; L-erythro-4-Hydroxyglutamate; Feruloylputrescine; gamma-L-Glutamylputrescine; gamma-Glutamyl-gamma-aminobutyraldehyde; 4-(L-gamma-Glutamylamino)butanoate; Carboxyspermidine; Carboxynorspermidine; p-Coumaroylputrescine; cis-3-Hydroxy-L-proline; N1-(3-Aminopropyl)agmatine; N1-[(S)-3-amino-3-carboxypropyl]agmatine

Modules complete in this genome
  Proline biosynthesis, glutamate => proline (M00015)
  Arginine succinyltransferase pathway, arginine => glutamate (M00879)
  Proline degradation, proline => glutamate (M00970)

Related pathways
  Citrate cycle (TCA cycle); Arginine biosynthesis; Alanine, aspartate and glutamate metabolism; Glycine, serine and threonine metabolism; Cysteine and methionine metabolism; Lysine degradation; beta-Alanine metabolism; D-Amino acid metabolism; Glutathione metabolism; Glyoxylate and dicarboxylate metabolism; Butanoate metabolism; Pantothenate and CoA biosynthesis
